# RNA processing > RNA modification > mRNA methylation > adenosine N6-methylation > E3 ubiquitin ligase (HAKAI)

Organism: Pisum sativum
Source: MapMan bin assignment (PLAZA 5.0)

Genes assigned to this bin (1):
- Psat3g131000

Identifier: 16.5.8.1.2
Parent bin: RNA processing > RNA modification > mRNA methylation > adenosine N6-methylation
